# Cell division > plastid division > plastid separation > myosin adaptor protein (CLMP)

Organism: Cucumis sativus
Source: MapMan bin assignment (MapMan store resource 536)

Genes assigned to this bin (1):
- csav3_1g045950

Identifier: 13.5.4.1
Parent bin: Cell division > plastid division > plastid separation
